EMBL GEMs bacterium endosymbiont of Mortierella elongata FMR23 6: Fatty acid activation
Organism: bacterium endosymbiont of Mortierella elongata FMR23 6
3 reactions and 2 genes.
The model file names no subsystems; reactions are grouped by the subsystem or pathway that their identifiers have in BiGG, VMH, KEGG or MetaCyc, so a group may be only a fragment of its pathway.

1. Fatty acid  CoA ligase  hexadecanoate (FACOAL160), EC 6.2.1.3
   ATP + CoA + Hexadecanoate (n-C16:0) → AMP + Palmitoyl-CoA (n-C16:0CoA) + Diphosphate  (cytosol)
   Genes: WP_045362110.1 or WP_081953598.1

2. Fatty acid  CoA ligase  hexadecenoate (FACOAL161)
   ATP + CoA + Hexadecenoate (n-C16:1) → AMP + Hexadecenoyl-CoA (n-C16:1CoA) + Diphosphate  (cytosol)
   Genes: WP_081953598.1

3. Fatty acid  CoA ligase  octadecenoate (FACOAL181)
   ATP + CoA + Octadecenoate (n-C18:1) → AMP + Octadecenoyl-CoA (n-C18:1CoA) + Diphosphate  (cytosol)
   Genes: WP_081953598.1